# Phytohormone action > signalling peptides > NCRP (non-cysteine-rich-peptide) category > TDL-peptide activity

Organism: Triticum dicoccoides
Source: MapMan bin assignment (PLAZA 5.0)

Phytohormone action > signalling peptides > NCRP (non-cysteine-rich-peptide) category > TDL-peptide activity > TDL-precursor polypeptide (7):
LOC119289001, LOC119289003, TRIDC1AG013580, TRIDC1BG020810, TRIDC2BG010860, TRIDC4BG016620, TRIDC4BG016630

Phytohormone action > signalling peptides > NCRP (non-cysteine-rich-peptide) category > TDL-peptide activity > TDL-peptide receptor (EMS1/MSP1) (3):
- TRIDC6BG029130
- LOC119270071 (leucine-rich repeat receptor protein kinase MSP1-like)
- LOC119278119 (leucine-rich repeat receptor protein kinase MSP1-like)

Identifier: 11.10.1.7
Parent bin: Phytohormone action > signalling peptides > NCRP (non-cysteine-rich-peptide) category
Child terms with annotated genes: Phytohormone action > signalling peptides > NCRP (non-cysteine-rich-peptide) category > TDL-peptide activity > TDL-precursor polypeptide (7); Phytohormone action > signalling peptides > NCRP (non-cysteine-rich-peptide) category > TDL-peptide activity > TDL-peptide receptor (EMS1/MSP1) (3)
